Phosphatidylinositol signaling pathway in Eptatretus burgeri

Class: Signal transduction. Proteins placed by automatic annotation (unreviewed entries).

Member. Genes: ENSEBUG00000002019.1 (A0A8C4NDL2)
  1D-myo-inositol 3,4-bisphosphate + H2O = 1D-myo-inositol 3-phosphate + phosphate [RHEA:43388]
  1D-myo-inositol 1,3,4-trisphosphate + H2O = 1D-myo-inositol 1,3-bisphosphate + phosphate [RHEA:43392]
Member. Genes: ENSEBUG00000002019.1 (A0A8C4N8D6)
  1D-myo-inositol 1,3,4-trisphosphate + H2O = 1D-myo-inositol 1,3-bisphosphate + phosphate [RHEA:43392]
  1D-myo-inositol 3,4-bisphosphate + H2O = 1D-myo-inositol 3-phosphate + phosphate [RHEA:43388]
